A KEGG organism pathway
Organism: Streptococcus pseudopneumoniae (Prokaryotes > Bacteria > Bacilli > Streptococcus)
Derived from the reference map by orthology, which does not show that the pathway is active here.

[Genes]
- SPPN_06360: endonuclease III [K10773; EC 3.2.2.-, 4.2.99.18]
- SPPN_05680: uracil-DNA glycosylase [K03648; EC 3.2.2.27]
- SPPN_05950: A/G-specific adenine glycosylase [K03575; EC 3.2.2.31]
- SPPN_07175: formamidopyrimidine/5-formyluracil/5-hydroxymethyluracil DNA glycosylase [K10563; EC 3.2.2.23, 4.2.99.18]
- SPPN_06135: DNA-3-methyladenine glycosylase II [K01247; EC 3.2.2.21]
- SPPN_01655: DNA-3-methyladenine glycosylase I [K01246; EC 3.2.2.20]
- SPPN_08690: exodeoxyribonuclease III [K01142; EC 3.1.11.2]
- SPPN_00560: DNA polymerase I [K02335; EC 2.7.7.7]
- SPPN_03225: single-stranded-DNA-specific exonuclease RecJ [K07462; EC 3.1.-.-]
- ligA (SPPN_05545): NAD-dependent DNA ligase LigA [K01972; EC 6.5.1.2]

This pathway is Base excision repair - Streptococcus pseudopneumoniae.
KEGG pathway std03410
Class: Genetic Information Processing > Replication and repair
